Pathway: Histidine metabolism - Tistrella bauzanensis L16
KEGG pathway tbj00340
Organism: Tistrella bauzanensis L16
Genes are placed on KEGG's reference pathway by orthology. The organism may not use every step.
Only part of this genome's gene assignments is listed here.
Class: Metabolism > Amino acid metabolism

Reactions
3-(Imidazol-4-yl)-2-oxopropyl phosphate <=> L-Histidinol phosphate. L-Histidinol phosphate + 2-Oxoglutarate <=> 3-(Imidazol-4-yl)-2-oxopropyl phosphate + L-Glutamate (R03243, EC 2.6.1.9). Catalysed by histidinol-phosphate aminotransferase: hisC (P7L64_23725).
L-Glutamate + L-Cysteine => gamma-L-Glutamyl-L-cysteine. ATP + L-Glutamate + L-Cysteine <=> ADP + Orthophosphate + gamma-L-Glutamyl-L-cysteine (R00894, EC 6.3.2.2). Catalysed by glutamate---cysteine ligase: gshA (P7L64_20800).
